Molybdopterin biosynthesis in Paracellulophaga baltica

Class: Cofactor biosynthesis. Proteins placed by automatic annotation (unreviewed entries).

Member: molybdopterin molybdotransferase (EC 2.10.1.1). Genes: SAMN04487992_107142 (A0A1G7IAW3), SAMN04487992_10854 (A0A1G7IVD9)
  adenylyl-molybdopterin + molybdate = Mo-molybdopterin + AMP + H(+) [RHEA:35047]
Member: cyclic pyranopterin monophosphate synthase (EC 4.6.1.17). Genes: SAMN04487992_107146 (A0A1G7IB30)
  (8S)-3',8-cyclo-7,8-dihydroguanosine 5'-triphosphate = cyclic pyranopterin phosphate + diphosphate [RHEA:49580]
Other members. Genes: SAMN04487992_107148 (A0A1G7IBF7)
